A KEGG organism pathway
Organism: Christensenella minuta (Prokaryotes > Bacteria > Clostridia > Christensenella)
The steps and any description are KEGG's general ones. This genome's genes are matched to them by orthology.

Reactions:
  L-Leucine <=> 4-Methyl-2-oxopentanoate. L-Leucine + 2-Oxoglutarate <=> 4-Methyl-2-oxopentanoate + L-Glutamate (R01090, EC 2.6.1.42). Catalysed by branched-chain amino acid aminotransferase: B1H56_00350.
  4-Methyl-2-oxopentanoate + Thiamin diphosphate => 3-Methyl-1-hydroxybutyl-ThPP. 4-Methyl-2-oxopentanoate + Thiamin diphosphate <=> 3-Methyl-1-hydroxybutyl-ThPP + CO2 (R07601, EC 1.2.4.4). Catalysed by 2-oxoisovalerate dehydrogenase E1 component: B1H56_07345, B1H56_13740.
  3-Methyl-1-hydroxybutyl-ThPP + Enzyme N6-(lipoyl)lysine <=> [Dihydrolipoyllysine-residue (2-methylpropanoyl)transferase] S-(3-methylbutanoyl)dihydrolipoyllysine + Thiamin diphosphate (R07602, EC 1.2.4.4). Catalysed by 2-oxoisovalerate dehydrogenase E1 component: B1H56_07345, B1H56_13740.
  Enzyme N6-(dihydrolipoyl)lysine => Enzyme N6-(lipoyl)lysine. Enzyme N6-(dihydrolipoyl)lysine + NAD+ <=> Enzyme N6-(lipoyl)lysine + NADH + H+ (R07618, EC 1.8.1.4). Catalysed by dihydrolipoyl dehydrogenase: lpdA (B1H56_00500), lpdA (B1H56_07350), lpdA (B1H56_13745).
  3-Methyl-2-oxobutanoic acid + Thiamin diphosphate => 2-Methyl-1-hydroxypropyl-ThPP. 3-Methyl-2-oxobutanoic acid + Thiamin diphosphate <=> 2-Methyl-1-hydroxypropyl-ThPP + CO2 (R07599, EC 1.2.4.4). Catalysed by 2-oxoisovalerate dehydrogenase E1 component: B1H56_07345, B1H56_13740.
  2-Methyl-1-hydroxypropyl-ThPP + Enzyme N6-(lipoyl)lysine <=> [Dihydrolipoyllysine-residue (2-methylpropanoyl)transferase] S-(2-methylpropanoyl)dihydrolipoyllysine + Thiamin diphosphate (R07600, EC 1.2.4.4). Catalysed by 2-oxoisovalerate dehydrogenase E1 component: B1H56_07345, B1H56_13740.
  (S)-3-Methyl-2-oxopentanoic acid + Thiamin diphosphate => 2-Methyl-1-hydroxybutyl-ThPP. (S)-3-Methyl-2-oxopentanoic acid + Thiamin diphosphate <=> 2-Methyl-1-hydroxybutyl-ThPP + CO2 (R07603, EC 1.2.4.4). Catalysed by 2-oxoisovalerate dehydrogenase E1 component: B1H56_07345, B1H56_13740.
  Enzyme N6-(lipoyl)lysine + 2-Methyl-1-hydroxybutyl-ThPP => [Dihydrolipoyllysine-residue (2-methylpropanoyl)transferase] S-(2-methylbutanoyl)dihydrolipoyllysine + Thiamin diphosphate. 2-Methyl-1-hydroxybutyl-ThPP + Enzyme N6-(lipoyl)lysine <=> [Dihydrolipoyllysine-residue (2-methylpropanoyl)transferase] S-(2-methylbutanoyl)dihydrolipoyllysine + Thiamin diphosphate (R07604, EC 1.2.4.4). Catalysed by 2-oxoisovalerate dehydrogenase E1 component: B1H56_07345, B1H56_13740.
  (S)-2-Methylbutanoyl-CoA => 2-Methylbut-2-enoyl-CoA. (S)-2-Methylbutanoyl-CoA + Acceptor <=> 2-Methylbut-2-enoyl-CoA + Reduced acceptor (R03172, EC 1.3.8.1). Catalysed by butyryl-CoA dehydrogenase: B1H56_01445.
  Acetyl-CoA <=> Acetoacetyl-CoA. 2 Acetyl-CoA <=> CoA + Acetoacetyl-CoA (R00238, EC 2.3.1.9). Catalysed by acetyl-CoA C-acetyltransferase: B1H56_13360, B1H56_13810.
  2-Methylpropanoyl-CoA => 2-Methylprop-2-enoyl-CoA. 2-Methylpropanoyl-CoA + Acceptor <=> 2-Methylprop-2-enoyl-CoA + Reduced acceptor (R02661, EC 1.3.8.1). Catalysed by butyryl-CoA dehydrogenase: B1H56_01445.
  (S)-Methylmalonate semialdehyde => Methylmalonate. (S)-Methylmalonate semialdehyde + NAD+ + H2O <=> Methylmalonate + NADH + H+ (R03869, EC 1.2.1.3). Catalysed by aldehyde dehydrogenase (NAD+): B1H56_02180, B1H56_02515.
  L-Valine <=> 3-Methyl-2-oxobutanoic acid. L-Valine + 2-Oxoglutarate <=> 3-Methyl-2-oxobutanoic acid + L-Glutamate (R01214, EC 2.6.1.42). Catalysed by branched-chain amino acid aminotransferase: B1H56_00350.
  L-Isoleucine <=> (S)-3-Methyl-2-oxopentanoic acid. L-Isoleucine + 2-Oxoglutarate <=> (S)-3-Methyl-2-oxopentanoic acid + L-Glutamate (R02199, EC 2.6.1.42). Catalysed by branched-chain amino acid aminotransferase: B1H56_00350.
  L-3-Aminoisobutanoate <=> (S)-Methylmalonate semialdehyde. L-3-Aminoisobutanoate + 2-Oxoglutarate <=> (S)-Methylmalonate semialdehyde + L-Glutamate (R04188, EC 2.6.1.22). Catalysed by 4-aminobutyrate aminotransferase / (S)-3-amino-2-methylpropionate transaminase / 5-aminovalerate transaminase: B1H56_07790.

This pathway is Valine, leucine and isoleucine degradation - Christensenella minuta.
KEGG pathway cmiu00280
Class: Metabolism > Amino acid metabolism
